Pantothenate biosynthesis II

Organism: Theobroma cacao
Source: Plant Reactome R-TCA-1119544; GO: pantothenate biosynthetic process (GO:0015940)

Inferred computationally, by protein orthology, from the curated rice pathway; names of forms and residue numbers follow that pathway's proteins.

Part of: Cofactor biosyntheses

Steps, following the curated links (steps without a link are placed after those that make their inputs):

Reaction 1: Branched-chain amino acid aminotransferase
Reaction: 2OG + L-Val => KIV + L-Glu
Takes place in: cytosol
Catalyst: Homologues of cytokinin-O-glucosyltransferase 2 (LOC_OS04G25800.1), branched-chain-amino-acid:2-oxoglutarate transaminase activity (EC 2.6.1.42)
Where:
  2OG = 2-oxoglutarate(2-)
  L-Val = L-valine zwitterion
  KIV = 3-methyl-2-oxobutanoate
  L-Glu = L-glutamate(1-)
  Homologues of cytokinin-O-glucosyltransferase 2 (LOC_OS04G25800.1) = any of TCM_000863, TCM_034630
Follows, from another pathway: dihydroxy-acid dehydratase (in Valine biosynthesis)
Leads to: step 2

Reaction 2: 3-methyl-2-oxobutanoate hydroxymethyltransferase
Reaction: 5,10-methylene-THF + KIV + H2O => 2-dehydropantoate + THF
Takes place in: cytosol
Catalyst: TCM_005259, 3-methyl-2-oxobutanoate hydroxymethyltransferase activity (EC 2.1.2.11)
Where:
  5,10-methylene-THF = (6R)-5,10-methylenetetrahydrofolic acid
  2-dehydropantoate = 2-dehydropantoic acid
  THF = (6S)-5,6,7,8-tetrahydrofolate(2-)

Reaction 3: Pantoate--beta-alanine ligase
Reaction: L-pantoate + b-Ala + ATP => PanK + PPi + AMP
Takes place in: cytosol
Catalyst: TCM_002982, pantoate-beta-alanine ligase activity (EC 6.3.2.1)
Where:
  L-pantoate = (R)-pantoate
  b-Ala = beta-alanine zwitterion
  PanK = (R)-pantothenate
Leads on, in another pathway, to: Pantothenate kinase (in Pantothenate and coenzyme A biosynthesis III)

Members (4): TCM_000863, TCM_002982, TCM_005259, TCM_034630